Organism: Trichoderma simmonsii. Proteins placed by automatic annotation (unreviewed entries).

Sub-pathway: malonyl-CoA from acetyl-CoA
Step 1 of 1: biotin carboxylase (EC 6.3.4.14); acetyl-CoA carboxylase (EC 6.4.1.2). Genes: H0G86_005222 (A0A8G0LC61)
  N(6)-biotinyl-L-lysyl-[protein] + hydrogencarbonate + ATP = N(6)-carboxybiotinyl-L-lysyl-[protein] + ADP + phosphate + H(+) [RHEA:13501]
  hydrogencarbonate + acetyl-CoA + ATP = malonyl-CoA + ADP + phosphate + H(+) [RHEA:11308]

Pathway: malonyl-CoA biosynthesis (lipid metabolism) in Trichoderma simmonsii.
